A KEGG organism pathway
Organism: Parolsenella catena (Prokaryotes > Bacteria > Actinomycetota > Parolsenella)
Derived from the reference map by orthology, which does not show that the pathway is active here.

## Reactions
Ascorbate => L-Ascorbate 6-phosphate. Protein N(pi)-phospho-L-histidine + Ascorbate <=> Protein histidine + L-Ascorbate 6-phosphate (R07671, EC 2.7.1.194). Catalysed by ascorbate PTS system EIIA or EIIAB component: Pcatena_00600; ascorbate PTS system EIIB component: Pcatena_00620, Pcatena_12510; ascorbate PTS system EIIC component: ulaA (Pcatena_00610).
D-Glucuronolactone <=> D-Glucarate. D-Glucuronolactone + NAD+ + 2 H2O <=> D-Glucarate + NADH + H+ (R02957, EC 1.2.1.3). Catalysed by aldehyde dehydrogenase (NAD+): aldA (Pcatena_13950).
2,5-Dioxopentanoate <=> 2-Oxoglutarate. 2,5-Dioxopentanoate + NADP+ + H2O <=> 2-Oxoglutarate + NADPH + H+ (R00264, EC 1.2.1.3). Catalysed by aldehyde dehydrogenase (NAD+): aldA.

The pathway described above: Ascorbate and aldarate metabolism - Parolsenella catena
KEGG pathway pcat00053
Class: Metabolism > Carbohydrate metabolism
